Cholesterol metabolism in Rhinopomastus cyanomelas

Class: Steroid metabolism. Proteins placed by automatic annotation (unreviewed entries).

Member: glucosylceramidase (EC 3.2.1.45); galactosylceramidase (EC 3.2.1.46). Genes: Gba_5 (RHICYA_R05978, A0A7L1NMF9)
  cholesteryl 3-beta-D-glucoside + H2O = cholesterol + D-glucose [RHEA:11956]
  a beta-D-glucosyl-(1<->1')-N-acylsphing-4-enine + cholesterol = cholesteryl 3-beta-D-glucoside + an N-acylsphing-4-enine [RHEA:58264]
  a beta-D-glucosyl-(1<->1')-N-acylsphing-4-enine + H2O = an N-acylsphing-4-enine + D-glucose [RHEA:13269]
  beta-D-glucosyl-N-(9Z-octadecenoyl)-sphing-4E-enine + cholesterol = N-(9Z-octadecenoyl)-sphing-4-enine + cholesteryl 3-beta-D-glucoside [RHEA:58324]
  a beta-D-galactosyl-(1<->1')-N-acylsphing-4-enine + cholesterol = cholesteryl 3-beta-D-galactoside + an N-acylsphing-4-enine [RHEA:70235]
  a beta-D-galactosyl-(1<->1')-N-acylsphing-4-enine + H2O = D-galactose + an N-acylsphing-4-enine [RHEA:14297]
  1-(beta-D-galactosyl)-N-dodecanoylsphing-4-enine + cholesterol = cholesteryl 3-beta-D-galactoside + N-dodecanoylsphing-4-enine [RHEA:70255]
  a beta-D-xylosyl-(1<->1')-N-acylsphing-4-enine + cholesterol = cholesteryl 3-beta-D-xyloside + an N-acylsphing-4-enine [RHEA:70239]
  beta-D-glucosyl-N-octanoylsphing-4E-enine + cholesterol = N-octanoylsphing-4-enine + cholesteryl 3-beta-D-glucoside [RHEA:70303]
  beta-D-glucosyl-(1<->1')-N-(15Z-tetracosenoyl)-sphing-4-enine + cholesterol = N-(15Z-tetracosenoyl)-sphing-4-enine + cholesteryl 3-beta-D-glucoside [RHEA:70315]
  beta-D-glucosyl-N-dodecanoylsphing-4-enine + cholesterol = N-dodecanoylsphing-4-enine + cholesteryl 3-beta-D-glucoside [RHEA:70307]
  beta-D-xylosyl-(1<->1')-N-(9Z-octadecenoyl)-sphing-4-enine + cholesterol = cholesteryl 3-beta-D-xyloside + N-(9Z-octadecenoyl)-sphing-4-enine [RHEA:70251]
  beta-D-glucosyl-(1<->1)-N-octadecanoylsphing-4-enine + cholesterol = cholesteryl 3-beta-D-glucoside + N-octadecanoylsphing-4-enine [RHEA:70311]
Member: glucosylceramidase (EC 3.2.1.45); galactosylceramidase (EC 3.2.1.46). Genes: Gba_1 (RHICYA_R16265, A0A7L1N598)
  a beta-D-glucosyl-(1<->1')-N-acylsphing-4-enine + H2O = an N-acylsphing-4-enine + D-glucose [RHEA:13269]
  a beta-D-glucosyl-(1<->1')-N-acylsphing-4-enine + cholesterol = cholesteryl 3-beta-D-glucoside + an N-acylsphing-4-enine [RHEA:58264]
  a beta-D-galactosyl-(1<->1')-N-acylsphing-4-enine + H2O = D-galactose + an N-acylsphing-4-enine [RHEA:14297]
  cholesteryl 3-beta-D-glucoside + H2O = cholesterol + D-glucose [RHEA:11956]
  1-(beta-D-galactosyl)-N-dodecanoylsphing-4-enine + cholesterol = cholesteryl 3-beta-D-galactoside + N-dodecanoylsphing-4-enine [RHEA:70255]
  a beta-D-galactosyl-(1<->1')-N-acylsphing-4-enine + cholesterol = cholesteryl 3-beta-D-galactoside + an N-acylsphing-4-enine [RHEA:70235]
  beta-D-glucosyl-N-(9Z-octadecenoyl)-sphing-4E-enine + cholesterol = N-(9Z-octadecenoyl)-sphing-4-enine + cholesteryl 3-beta-D-glucoside [RHEA:58324]
  beta-D-glucosyl-N-octanoylsphing-4E-enine + cholesterol = N-octanoylsphing-4-enine + cholesteryl 3-beta-D-glucoside [RHEA:70303]
  beta-D-glucosyl-(1<->1')-N-(15Z-tetracosenoyl)-sphing-4-enine + cholesterol = N-(15Z-tetracosenoyl)-sphing-4-enine + cholesteryl 3-beta-D-glucoside [RHEA:70315]
  a beta-D-xylosyl-(1<->1')-N-acylsphing-4-enine + cholesterol = cholesteryl 3-beta-D-xyloside + an N-acylsphing-4-enine [RHEA:70239]
  beta-D-glucosyl-N-dodecanoylsphing-4-enine + cholesterol = N-dodecanoylsphing-4-enine + cholesteryl 3-beta-D-glucoside [RHEA:70307]
  beta-D-xylosyl-(1<->1')-N-(9Z-octadecenoyl)-sphing-4-enine + cholesterol = cholesteryl 3-beta-D-xyloside + N-(9Z-octadecenoyl)-sphing-4-enine [RHEA:70251]
  beta-D-glucosyl-(1<->1)-N-octadecanoylsphing-4-enine + cholesterol = cholesteryl 3-beta-D-glucoside + N-octadecanoylsphing-4-enine [RHEA:70311]
Member: adrenodoxin-NADP(+) reductase (EC 1.18.1.6). Genes: Fdxr (RHICYA_R01670, A0A7L1N5F6)
  2 reduced [adrenodoxin] + NADP(+) + H(+) = 2 oxidized [adrenodoxin] + NADPH [RHEA:42312]
Member: glucosylceramidase (EC 3.2.1.45); galactosylceramidase (EC 3.2.1.46). Genes: Gba_2 (RHICYA_R12729, A0A7L1NIL7)
  a beta-D-glucosyl-(1<->1')-N-acylsphing-4-enine + cholesterol = cholesteryl 3-beta-D-glucoside + an N-acylsphing-4-enine [RHEA:58264]
  a beta-D-glucosyl-(1<->1')-N-acylsphing-4-enine + H2O = an N-acylsphing-4-enine + D-glucose [RHEA:13269]
  a beta-D-galactosyl-(1<->1')-N-acylsphing-4-enine + H2O = D-galactose + an N-acylsphing-4-enine [RHEA:14297]
  cholesteryl 3-beta-D-glucoside + H2O = cholesterol + D-glucose [RHEA:11956]
  a beta-D-galactosyl-(1<->1')-N-acylsphing-4-enine + cholesterol = cholesteryl 3-beta-D-galactoside + an N-acylsphing-4-enine [RHEA:70235]
  beta-D-glucosyl-N-(9Z-octadecenoyl)-sphing-4E-enine + cholesterol = N-(9Z-octadecenoyl)-sphing-4-enine + cholesteryl 3-beta-D-glucoside [RHEA:58324]
  1-(beta-D-galactosyl)-N-dodecanoylsphing-4-enine + cholesterol = cholesteryl 3-beta-D-galactoside + N-dodecanoylsphing-4-enine [RHEA:70255]
  beta-D-glucosyl-N-dodecanoylsphing-4-enine + cholesterol = N-dodecanoylsphing-4-enine + cholesteryl 3-beta-D-glucoside [RHEA:70307]
  beta-D-glucosyl-(1<->1)-N-octadecanoylsphing-4-enine + cholesterol = cholesteryl 3-beta-D-glucoside + N-octadecanoylsphing-4-enine [RHEA:70311]
  beta-D-glucosyl-N-octanoylsphing-4E-enine + cholesterol = N-octanoylsphing-4-enine + cholesteryl 3-beta-D-glucoside [RHEA:70303]
  beta-D-glucosyl-(1<->1')-N-(15Z-tetracosenoyl)-sphing-4-enine + cholesterol = N-(15Z-tetracosenoyl)-sphing-4-enine + cholesteryl 3-beta-D-glucoside [RHEA:70315]
  beta-D-xylosyl-(1<->1')-N-(9Z-octadecenoyl)-sphing-4-enine + cholesterol = cholesteryl 3-beta-D-xyloside + N-(9Z-octadecenoyl)-sphing-4-enine [RHEA:70251]
  a beta-D-xylosyl-(1<->1')-N-acylsphing-4-enine + cholesterol = cholesteryl 3-beta-D-xyloside + an N-acylsphing-4-enine [RHEA:70239]
Member: galactosylceramidase (EC 3.2.1.46); glucosylceramidase (EC 3.2.1.45). Genes: Gba_0 (RHICYA_R08885, A0A7L1N448)
  1-(beta-D-galactosyl)-N-dodecanoylsphing-4-enine + cholesterol = cholesteryl 3-beta-D-galactoside + N-dodecanoylsphing-4-enine [RHEA:70255]
  beta-D-glucosyl-N-(9Z-octadecenoyl)-sphing-4E-enine + cholesterol = N-(9Z-octadecenoyl)-sphing-4-enine + cholesteryl 3-beta-D-glucoside [RHEA:58324]
  a beta-D-galactosyl-(1<->1')-N-acylsphing-4-enine + cholesterol = cholesteryl 3-beta-D-galactoside + an N-acylsphing-4-enine [RHEA:70235]
  a beta-D-galactosyl-(1<->1')-N-acylsphing-4-enine + H2O = D-galactose + an N-acylsphing-4-enine [RHEA:14297]
  cholesteryl 3-beta-D-glucoside + H2O = cholesterol + D-glucose [RHEA:11956]
  a beta-D-glucosyl-(1<->1')-N-acylsphing-4-enine + H2O = an N-acylsphing-4-enine + D-glucose [RHEA:13269]
  a beta-D-glucosyl-(1<->1')-N-acylsphing-4-enine + cholesterol = cholesteryl 3-beta-D-glucoside + an N-acylsphing-4-enine [RHEA:58264]
  beta-D-glucosyl-N-octanoylsphing-4E-enine + cholesterol = N-octanoylsphing-4-enine + cholesteryl 3-beta-D-glucoside [RHEA:70303]
  beta-D-glucosyl-(1<->1')-N-(15Z-tetracosenoyl)-sphing-4-enine + cholesterol = N-(15Z-tetracosenoyl)-sphing-4-enine + cholesteryl 3-beta-D-glucoside [RHEA:70315]
  a beta-D-xylosyl-(1<->1')-N-acylsphing-4-enine + cholesterol = cholesteryl 3-beta-D-xyloside + an N-acylsphing-4-enine [RHEA:70239]
  beta-D-xylosyl-(1<->1')-N-(9Z-octadecenoyl)-sphing-4-enine + cholesterol = cholesteryl 3-beta-D-xyloside + N-(9Z-octadecenoyl)-sphing-4-enine [RHEA:70251]
  beta-D-glucosyl-(1<->1)-N-octadecanoylsphing-4-enine + cholesterol = cholesteryl 3-beta-D-glucoside + N-octadecanoylsphing-4-enine [RHEA:70311]
  beta-D-glucosyl-N-dodecanoylsphing-4-enine + cholesterol = N-dodecanoylsphing-4-enine + cholesteryl 3-beta-D-glucoside [RHEA:70307]
Other members. Genes: Star_0 (RHICYA_R09777, A0A7L1N649), Star_1 (RHICYA_R06560, A0A7L1NZH7)
